Organism: Digitaria exilis
Source: MapMan bin assignment (PLAZA 5.0)

Genes assigned to this bin (5):
Dexi5A01G0003310, Dexi5B01G0003340, Dexi6A01G0010550, Dexi6A01G0010560, Dexi7B01G0000350

MapMan bin: RNA processing > RNA modification > tRNA methylation > tRNA uridine-methyltransferase (TRM2)
Identifier: 16.5.7.7
Parent bin: RNA processing > RNA modification > tRNA methylation
